Organism: Lottia gigantea. Proteins placed by automatic annotation (unreviewed entries).

Sub-pathway: L-ascorbate from UDP-alpha-D-glucuronate
Step 4 of 4: L-gulonolactone oxidase (EC 1.1.3.8). Genes: LOTGIDRAFT_208933 (V4AKW8)
  L-gulono-1,4-lactone + O2 = L-ascorbate + H2O2 + H(+) [RHEA:32363]

Not placed at a step:
Other members. Genes: LOTGIDRAFT_174677 (V4AQF2), LOTGIDRAFT_239224 (V4C5Z8)

Pathway: L-ascorbate biosynthesis via UDP-alpha-D-glucuronate pathway (cofactor biosynthesis) in Lottia gigantea.
